# Other types of O-glycan biosynthesis - Glutamicibacter nicotianae
KEGG pathway gnc00514
Organism: Glutamicibacter nicotianae (Prokaryotes > Bacteria > Actinomycetota > Glutamicibacter)
The steps and any description are KEGG's general ones. This genome's genes are matched to them by orthology.
Class: Metabolism > Glycan biosynthesis and metabolism

O-linked glycosylation is the attachment of monosaccharides to the hydroxyl groups of amino acids, mostly serine and threonine, and is found in eukaryotes, archaea and bacteria. O-glycans exhibit diverse types of modifications where the innermost monosaccharide is N-acetylgalactosamine (map00512), mannose in mammals (map00515), and others (this map) including N-acetylglucosamine, fucose, glucose, galactose, mannose in yeast and arabinose in plants.

## Reactions
* Dolichyl phosphate D-mannose + [Protein]-L-serine <=> Dolichyl phosphate + G13027 (R07620, EC 2.4.1.109). Catalysed by dolichyl-phosphate-mannose-protein mannosyltransferase: QQS42_04185.
